L-alanine degradation II (to D-lactate) in Chlorella ohadii
Subsystem of Chlorella Ohadii GEM (fayazsoleymani/c_ohadii_GEM), a genome-scale metabolic model of Chlorella ohadii. It holds 3 reactions and 3 genes.
The model file names no subsystems; reactions are grouped by the subsystem or pathway that their identifiers have in BiGG, VMH, KEGG or MetaCyc, so a group may be only a fragment of its pathway.

1. L-djenkolate beta-lyase, EC 4.4.1.13
   L-djenkolate [cytoplasm] + H2O [cytoplasm] + 4.18568e-05 prot_KAI7842087.1 [0] → ammonium [cytoplasm] + S-(sulfanylmethyl)-L-cysteine [cytoplasm] + pyruvate [cytoplasm]
   Genes: KAI7845889.1

2. glutamate dehydrogenase (NAD-dependent);NAD-dependent glutamate dehydrogenase, EC 1.4.1.2
   H2O [chloroplast] + NAD+ [chloroplast] + L-glutamate [chloroplast] + 3.18201e-06 prot_KAI7842087.1 [0] → H+ [chloroplast] + NADH [chloroplast] + ammonium [chloroplast] + 2-oxoglutarate [chloroplast]
   Genes: KAI7842958.1

3. nonspecific dipeptidase, EC 3.4.13.18
   DIPEPTIDES + H2O → 2 Amino-Acids-20  (cytoplasm)
   Genes: KAI7839648.1

Genes: KAI7845889.1, KAI7842958.1, KAI7839648.1